Organism: Syntrophotalea acetylenivorans. Proteins placed by automatic annotation (unreviewed entries).

Member: D-alanine--D-alanine ligase (EC 6.3.2.4). Genes: ddl (A7E78_14195, A0A1L3GSM4)
  2 D-alanine + ATP = D-alanyl-D-alanine + ADP + phosphate + H(+) [RHEA:11224]
Member: UDP-N-acetylmuramate dehydrogenase (EC 1.3.1.98). Genes: murB (A7E78_14190, A0A1L3GSH9)
  UDP-N-acetyl-alpha-D-muramate + NADP(+) = UDP-N-acetyl-3-O-(1-carboxyvinyl)-alpha-D-glucosamine + NADPH + H(+) [RHEA:12248]
Member: glutamate racemase (EC 5.1.1.3). Genes: murI (A7E78_11125, A0A1L3GQY2)
  L-glutamate = D-glutamate [RHEA:12813]
Member: UDP-N-acetylmuramoyl-L-alanine--D-glutamate ligase (EC 6.3.2.9). Genes: murD (A7E78_14170, A0A1L3GSK2)
  UDP-N-acetyl-alpha-D-muramoyl-L-alanine + D-glutamate + ATP = UDP-N-acetyl-alpha-D-muramoyl-L-alanyl-D-glutamate + ADP + phosphate + H(+) [RHEA:16429]
Member: UDP-N-acetylglucosamine 1-carboxyvinyltransferase (EC 2.5.1.7). Genes: murA (A7E78_08250, A0A1L3GPG3)
  phosphoenolpyruvate + UDP-N-acetyl-alpha-D-glucosamine = UDP-N-acetyl-3-O-(1-carboxyvinyl)-alpha-D-glucosamine + phosphate [RHEA:18681]
Member: UDP-N-acetylmuramate--L-alanine ligase (EC 6.3.2.8). Genes: murC (A7E78_14185, A0A1L3GT83)
  UDP-N-acetyl-alpha-D-muramate + L-alanine + ATP = UDP-N-acetyl-alpha-D-muramoyl-L-alanine + ADP + phosphate + H(+) [RHEA:23372]
Member: UDP-N-acetylmuramoyl-L-alanyl-D-glutamate--2,6-diaminopimelate ligase (EC 6.3.2.13). Genes: murE (A7E78_14155, A0A1L3GTA8)
  UDP-N-acetyl-alpha-D-muramoyl-L-alanyl-D-glutamate + meso-2,6-diaminopimelate + ATP = UDP-N-acetyl-alpha-D-muramoyl-L-alanyl-gamma-D-glutamyl-meso-2,6-diaminopimelate + ADP + phosphate + H(+) [RHEA:23676]
Member: peptidoglycan glycosyltransferase (EC 2.4.99.28). Genes: A7E78_05110 (A0A1L3GMW9), rodA (A7E78_05865, A0A1L3GP08), A7E78_10250 (A0A1L3GQJ7), A7E78_12475 (A0A1L3GT78)
  [GlcNAc-(1->4)-Mur2Ac(oyl-L-Ala-gamma-D-Glu-L-Lys-D-Ala-D-Ala)](n)-di-trans,octa-cis-undecaprenyl diphosphate + beta-D-GlcNAc-(1->4)-Mur2Ac(oyl-L-Ala-gamma-D-Glu-L-Lys-D-Ala-D-Ala)-di-trans,octa-cis-undecaprenyl diphosphate = [GlcNAc-(1->4)-Mur2Ac(oyl-L-Ala-gamma-D-Glu-L-Lys-D-Ala-D-Ala)](n+1)-di-trans,octa-cis-undecaprenyl diphosphate + di-trans,octa-cis-undecaprenyl diphosphate + H(+) [RHEA:23708]
Member: UDP-N-acetylmuramoyl-tripeptide--D-alanyl-D-alanine ligase (EC 6.3.2.10). Genes: murF (A7E78_14160, A0A1L3GSF8)
  D-alanyl-D-alanine + UDP-N-acetyl-alpha-D-muramoyl-L-alanyl-gamma-D-glutamyl-meso-2,6-diaminopimelate + ATP = UDP-N-acetyl-alpha-D-muramoyl-L-alanyl-gamma-D-glutamyl-meso-2,6-diaminopimeloyl-D-alanyl-D-alanine + ADP + phosphate + H(+) [RHEA:28374]
Member: phospho-N-acetylmuramoyl-pentapeptide-transferase (EC 2.7.8.13). Genes: mraY (A7E78_14165, A0A1L3GSE7)
  UDP-N-acetyl-alpha-D-muramoyl-L-alanyl-gamma-D-glutamyl-meso-2,6-diaminopimeloyl-D-alanyl-D-alanine + di-trans,octa-cis-undecaprenyl phosphate = di-trans,octa-cis-undecaprenyl diphospho-N-acetyl-alpha-D-muramoyl-L-alanyl-D-glutamyl-meso-2,6-diaminopimeloyl-D-alanyl-D-alanine + UMP [RHEA:28386]
Member: undecaprenyldiphospho-muramoylpentapeptide beta-N-acetylglucosaminyltransferase (EC 2.4.1.227). Genes: murG (A7E78_14180, A0A1L3GSI0)
  di-trans,octa-cis-undecaprenyl diphospho-N-acetyl-alpha-D-muramoyl-L-alanyl-D-glutamyl-meso-2,6-diaminopimeloyl-D-alanyl-D-alanine + UDP-N-acetyl-alpha-D-glucosamine = di-trans,octa-cis-undecaprenyl diphospho-[N-acetyl-alpha-D-glucosaminyl-(1->4)]-N-acetyl-alpha-D-muramoyl-L-alanyl-D-glutamyl-meso-2,6-diaminopimeloyl-D-alanyl-D-alanine + UDP + H(+) [RHEA:31227]
Other members. Genes: murJ (A7E78_02420, A0A1L3GLK1), A7E78_05655 (A0A1L3GN63), A7E78_00560 (A0A1L3GSQ2)

Pathway: peptidoglycan biosynthesis (cell wall biogenesis) in Syntrophotalea acetylenivorans.
